# Selenocompound metabolism - Zophobihabitans entericus
KEGG pathway orb00450
Organism: Zophobihabitans entericus (Prokaryotes > Bacteria > other Gammaproteobacteria > Zophobihabitans)
The steps and any description are KEGG's general ones. This genome's genes are matched to them by orthology.
Class: Metabolism > Metabolism of other amino acids

Reactions
  L-Seryl-tRNA(Sec) + Selenophosphoric acid => L-Selenocysteinyl-tRNA(Sec). L-Seryl-tRNA(Sec) + Selenophosphoric acid <=> L-Selenocysteinyl-tRNA(Sec) + Orthophosphate (R08219, EC 2.9.1.1). Catalysed by L-seryl-tRNA(Ser) seleniumtransferase: IPMB12_03785.
  L-Selenocysteine => L-Selenocystathionine. O-Phosphorylhomoserine + L-Selenocysteine <=> L-Selenocystathionine + Orthophosphate (R04944, EC 2.5.1.48). Catalysed by cystathionine gamma-synthase: metB (IPMB12_02465).
  L-Selenocystathionine => Selenohomocysteine. L-Selenocystathionine + H2O <=> Selenohomocysteine + Ammonia + Pyruvate (R04941, EC 4.4.1.13). Catalysed by cysteine-S-conjugate beta-lyase: metC (IPMB12_07695); cysteine-S-conjugate beta-lyase: IPMB12_05815.
  Selenohomocysteine => L-Selenomethionine. Selenohomocysteine + 5-Methyltetrahydropteroyltri-L-glutamate <=> L-Selenomethionine + Tetrahydropteroyltri-L-glutamate (R09365, EC 2.1.1.13). Catalysed by 5-methyltetrahydrofolate--homocysteine methyltransferase: metH (IPMB12_01355).
  L-Selenomethionine => Selenomethionyl-tRNA(Met). ATP + L-Selenomethionine + tRNA(Met) <=> AMP + Diphosphate + Selenomethionyl-tRNA(Met) (R04773, EC 6.1.1.10). Catalysed by methionyl-tRNA synthetase: metG (IPMB12_11810).
  L-Selenocysteine => L-Selenocystathionine. O-Succinyl-L-homoserine + L-Selenocysteine <=> L-Selenocystathionine + Succinate (R04946, EC 2.5.1.48). Catalysed by cystathionine gamma-synthase: metB.
  Selenite => Hydrogen selenide. Hydrogen selenide + 3 NADP+ + 3 H2O <=> Selenite + 3 NADPH + 5 H+ (R03596, EC 1.8.1.9). Catalysed by thioredoxin reductase (NADPH): trxB (IPMB12_04110).
  Methylselenic acid => Methaneselenol. 2 NADPH + 2 H+ + Methylselenic acid <=> 2 NADP+ + 2 H2O + Methaneselenol (R09372, EC 1.8.1.9). Catalysed by thioredoxin reductase (NADPH): trxB.

Compounds on the reference map, across all species
Protein; L-Alanine; Hydrogen selenide; Dimethyl selenide; Selenophosphoric acid; L-Selenomethionine; Selenomethionyl-tRNA(Met); Selenite; Adenylyl selenate; L-Selenocysteine; Se-Methyl-L-selenocysteine; Se-Methylselenomethionine; gamma-Glutamyl-Se-methylselenocysteine; Selenate; Selenohomocysteine; L-Selenocystathionine; Methaneselenol; L-Seryl-tRNA(Sec); L-Selenocysteinyl-tRNA(Sec); O-Phosphoseryl-tRNA(Sec); Selenodiglutathione; Glutathioselenol; Trimethylselenonium; 1-Methylseleno-N-acetyl-D-galactosamine; Methylselenic acid; Methylselenopyruvate; Methylselenocysteine Se-oxide
